Haecon_GEMv09 (haecon-GEM): Pool reactions (part 2 of 2)
Organism: Haemonchus contortus
46 reactions and 3 genes.

32. MAR00558
   0.0005 1-acylglycerol-3P-10,13,16,19-doco + 0.0005 1-acylglycerol-3P-10,13,16-docosa + 0.0005 1-acylglycerol-3P-10-heptade + 0.0005 1-acylglycerol-3P-11,14,17-eico + 0.0005 1-acylglycerol-3P-11,14-eicosa + 0.0005 1-acylglycerol-3P-11-docose + 0.0005 1-acylglycerol-3P-11-eico + 0.0005 1-acylglycerol-3P-12,15,18,21-tetra + 0.0005 1-acylglycerol-3P-13,16,19-doco + 0.0005 1-acylglycerol-3P-13,16-docosa + 0.0005 1-acylglycerol-3P-13-docose + 0.0005 1-acylglycerol-3P-13-eicose + 0.0005 1-acylglycerol-3P-13-octade + 0.0005 1-acylglycerol-3P-15-tetra + 0.0931 1-acylglycerol-3P-4,7,10,13,16,19-doco + 0.0055 1-acylglycerol-3P-4,7,10,13,16-docosa + 0.0286 1-acylglycerol-3P-5,8,11,14,17-eico + 0.0005 1-acylglycerol-3P-5,8,11-eico + 0.0005 1-acylglycerol-3P-5-tetrade + 0.0005 1-acylglycerol-3P-6,9,12,15,18,21-tetra + 0.0005 1-acylglycerol-3P-6,9,12,15,18-tetraco + 0.0025 1-acylglycerol-3P-6,9,12,15-octa + 0.0005 1-acylglycerol-3P-6,9-octa + 0.0329 1-acylglycerol-3P-7,10,13,16,19-docosa + 0.0043 1-acylglycerol-3P-7,10,13,16-docosa + 0.0058 1-acylglycerol-3P-7-hexade + 0.0005 1-acylglycerol-3P-7-octade + 0.0005 1-acylglycerol-3P-7-tetrade + 0.0174 1-acylglycerol-3P-8,11,14,17-eico + 0.0005 1-acylglycerol-3P-8,11-eico + 0.0005 1-acylglycerol-3P-9,12,15,18,21-tetra + 0.0005 1-acylglycerol-3P-9,12,15,18-tetraco + 0.0005 1-acylglycerol-3P-9-eicose + 0.0005 1-acylglycerol-3P-9-heptade + 0.0005 1-acylglycerol-3P-9-octade + 0.0005 1-acylglycerol-3P-9-tetrade + 0.2005 1-acylglycerol-3P-arach + 0.0131 1-acylglycerol-3P-cis-vac + 0.0089 1-acylglycerol-3P-dihomo-gamma + 0.0005 1-acylglycerol-3P-docosa + 0.0005 1-acylglycerol-3P-eico + 0.0011 1-acylglycerol-3P-gamma-lin + 0.0005 1-acylglycerol-3P-heneico + 0.0005 1-acylglycerol-3P-heptade + 0.0005 1-acylglycerol-3P-hexacosa + 0.0005 1-acylglycerol-3P-hexecose + 0.0005 1-acylglycerol-3P-laur + 0.0177 1-acylglycerol-3P-lin + 0.0035 1-acylglycerol-3P-linolen + 0.0055 1-acylglycerol-3P-myrist + 0.0005 1-acylglycerol-3P-nanode + 0.0323 1-acylglycerol-3P-ol + 0.0337 1-acylglycerol-3P-palm + 0.0005 1-acylglycerol-3P-palmn + 0.0005 1-acylglycerol-3P-pentade + 0.4731 1-acylglycerol-3P-stea + 0.0005 1-acylglycerol-3P-tetraco + 0.0005 1-acylglycerol-3P-trico + 0.0005 1-acylglycerol-3P-tridec -> 1-acylglycerol-3P-LD-PS pool (liver tissue)  (cytosol)

33. MAR00559
   0.0005 1-acylglycerol-3P-10,13,16,19-doco + 0.0005 1-acylglycerol-3P-10,13,16-docosa + 0.0005 1-acylglycerol-3P-10-heptade + 0.0005 1-acylglycerol-3P-11,14,17-eico + 0.0005 1-acylglycerol-3P-11,14-eicosa + 0.0005 1-acylglycerol-3P-11-docose + 0.0005 1-acylglycerol-3P-11-eico + 0.0005 1-acylglycerol-3P-12,15,18,21-tetra + 0.0005 1-acylglycerol-3P-13,16,19-doco + 0.0005 1-acylglycerol-3P-13,16-docosa + 0.0005 1-acylglycerol-3P-13-docose + 0.0005 1-acylglycerol-3P-13-eicose + 0.0005 1-acylglycerol-3P-13-octade + 0.0005 1-acylglycerol-3P-15-tetra + 0.0269 1-acylglycerol-3P-4,7,10,13,16,19-doco + 0.0124 1-acylglycerol-3P-4,7,10,13,16-docosa + 0.0043 1-acylglycerol-3P-5,8,11,14,17-eico + 0.0005 1-acylglycerol-3P-5,8,11-eico + 0.0005 1-acylglycerol-3P-5-tetrade + 0.0005 1-acylglycerol-3P-6,9,12,15,18,21-tetra + 0.0005 1-acylglycerol-3P-6,9,12,15,18-tetraco + 0.0027 1-acylglycerol-3P-6,9,12,15-octa + 0.0005 1-acylglycerol-3P-6,9-octa + 0.0101 1-acylglycerol-3P-7,10,13,16,19-docosa + 0.0031 1-acylglycerol-3P-7,10,13,16-docosa + 0.0053 1-acylglycerol-3P-7-hexade + 0.0005 1-acylglycerol-3P-7-octade + 0.0005 1-acylglycerol-3P-7-tetrade + 0.0179 1-acylglycerol-3P-8,11,14,17-eico + 0.0005 1-acylglycerol-3P-8,11-eico + 0.0005 1-acylglycerol-3P-9,12,15,18,21-tetra + 0.0005 1-acylglycerol-3P-9,12,15,18-tetraco + 0.0005 1-acylglycerol-3P-9-eicose + 0.0005 1-acylglycerol-3P-9-heptade + 0.0005 1-acylglycerol-3P-9-octade + 0.0005 1-acylglycerol-3P-9-tetrade + 0.2118 1-acylglycerol-3P-arach + 0.0266 1-acylglycerol-3P-cis-vac + 0.0228 1-acylglycerol-3P-dihomo-gamma + 0.0005 1-acylglycerol-3P-docosa + 0.0005 1-acylglycerol-3P-eico + 0.0012 1-acylglycerol-3P-gamma-lin + 0.0005 1-acylglycerol-3P-heneico + 0.0005 1-acylglycerol-3P-heptade + 0.0005 1-acylglycerol-3P-hexacosa + 0.0005 1-acylglycerol-3P-hexecose + 0.0005 1-acylglycerol-3P-laur + 0.0678 1-acylglycerol-3P-lin + 0.0019 1-acylglycerol-3P-linolen + 0.0056 1-acylglycerol-3P-myrist + 0.0005 1-acylglycerol-3P-nanode + 0.136 1-acylglycerol-3P-ol + 0.0678 1-acylglycerol-3P-palm + 0.0005 1-acylglycerol-3P-palmn + 0.0005 1-acylglycerol-3P-pentade + 0.3553 1-acylglycerol-3P-stea + 0.0005 1-acylglycerol-3P-tetraco + 0.0005 1-acylglycerol-3P-trico + 0.0005 1-acylglycerol-3P-tridec -> 1-acylglycerol-3P-LD-PI pool (liver tissue)  (cytosol)

34. MAR00560
   0.002 1-acylglycerol-3P-10,13,16,19-doco + 0.002 1-acylglycerol-3P-10,13,16-docosa + 0.002 1-acylglycerol-3P-10-heptade + 0.002 1-acylglycerol-3P-11,14,17-eico + 0.002 1-acylglycerol-3P-11,14-eicosa + 0.002 1-acylglycerol-3P-11-docose + 0.002 1-acylglycerol-3P-11-eico + 0.002 1-acylglycerol-3P-12,15,18,21-tetra + 0.002 1-acylglycerol-3P-13,16,19-doco + 0.002 1-acylglycerol-3P-13,16-docosa + 0.002 1-acylglycerol-3P-13-docose + 0.002 1-acylglycerol-3P-13-eicose + 0.002 1-acylglycerol-3P-13-octade + 0.002 1-acylglycerol-3P-15-tetra + 0.003 1-acylglycerol-3P-4,7,10,13,16,19-doco + 0.002 1-acylglycerol-3P-4,7,10,13,16-docosa + 0.0068 1-acylglycerol-3P-5,8,11,14,17-eico + 0.002 1-acylglycerol-3P-5,8,11-eico + 0.002 1-acylglycerol-3P-5-tetrade + 0.002 1-acylglycerol-3P-6,9,12,15,18,21-tetra + 0.002 1-acylglycerol-3P-6,9,12,15,18-tetraco + 0.002 1-acylglycerol-3P-6,9,12,15-octa + 0.002 1-acylglycerol-3P-6,9-octa + 0.002 1-acylglycerol-3P-7,10,13,16,19-docosa + 0.002 1-acylglycerol-3P-7,10,13,16-docosa + 0.0358 1-acylglycerol-3P-7-hexade + 0.002 1-acylglycerol-3P-7-octade + 0.002 1-acylglycerol-3P-7-tetrade + 0.002 1-acylglycerol-3P-8,11,14,17-eico + 0.002 1-acylglycerol-3P-8,11-eico + 0.002 1-acylglycerol-3P-9,12,15,18,21-tetra + 0.002 1-acylglycerol-3P-9,12,15,18-tetraco + 0.002 1-acylglycerol-3P-9-eicose + 0.002 1-acylglycerol-3P-9-heptade + 0.002 1-acylglycerol-3P-9-octade + 0.002 1-acylglycerol-3P-9-tetrade + 0.0136 1-acylglycerol-3P-arach + 0.0453 1-acylglycerol-3P-cis-vac + 0.002 1-acylglycerol-3P-dihomo-gamma + 0.002 1-acylglycerol-3P-docosa + 0.002 1-acylglycerol-3P-eico + 0.002 1-acylglycerol-3P-gamma-lin + 0.002 1-acylglycerol-3P-heneico + 0.002 1-acylglycerol-3P-heptade + 0.002 1-acylglycerol-3P-hexacosa + 0.002 1-acylglycerol-3P-hexecose + 0.002 1-acylglycerol-3P-laur + 0.025 1-acylglycerol-3P-lin + 0.0075 1-acylglycerol-3P-linolen + 0.011 1-acylglycerol-3P-myrist + 0.002 1-acylglycerol-3P-nanode + 0.061 1-acylglycerol-3P-ol + 0.557 1-acylglycerol-3P-palm + 0.002 1-acylglycerol-3P-palmn + 0.002 1-acylglycerol-3P-pentade + 0.138 1-acylglycerol-3P-stea + 0.002 1-acylglycerol-3P-tetraco + 0.002 1-acylglycerol-3P-trico + 0.002 1-acylglycerol-3P-tridec -> 1-acylglycerol-3P-LD-SM pool (liver tissue)  (cytosol)

35. MAR00561
   0.0001 1-acylglycerol-3P-10,13,16,19-doco + 0.0001 1-acylglycerol-3P-10,13,16-docosa + 0.0001 1-acylglycerol-3P-10-heptade + 0.0001 1-acylglycerol-3P-11,14,17-eico + 0.0001 1-acylglycerol-3P-11,14-eicosa + 0.0001 1-acylglycerol-3P-11-docose + 0.0001 1-acylglycerol-3P-11-eico + 0.0001 1-acylglycerol-3P-12,15,18,21-tetra + 0.0001 1-acylglycerol-3P-13,16,19-doco + 0.0001 1-acylglycerol-3P-13,16-docosa + 0.0001 1-acylglycerol-3P-13-docose + 0.0001 1-acylglycerol-3P-13-eicose + 0.0001 1-acylglycerol-3P-13-octade + 0.0001 1-acylglycerol-3P-15-tetra + 0.0081 1-acylglycerol-3P-4,7,10,13,16,19-doco + 0.0016 1-acylglycerol-3P-4,7,10,13,16-docosa + 0.0003 1-acylglycerol-3P-5,8,11,14,17-eico + 0.0001 1-acylglycerol-3P-5,8,11-eico + 0.0001 1-acylglycerol-3P-5-tetrade + 0.0001 1-acylglycerol-3P-6,9,12,15,18,21-tetra + 0.0001 1-acylglycerol-3P-6,9,12,15,18-tetraco + 0.0025 1-acylglycerol-3P-6,9,12,15-octa + 0.0001 1-acylglycerol-3P-6,9-octa + 0.0018 1-acylglycerol-3P-7,10,13,16,19-docosa + 0.0032 1-acylglycerol-3P-7,10,13,16-docosa + 0.0229 1-acylglycerol-3P-7-hexade + 0.0001 1-acylglycerol-3P-7-octade + 0.0001 1-acylglycerol-3P-7-tetrade + 0.0001 1-acylglycerol-3P-8,11,14,17-eico + 0.0001 1-acylglycerol-3P-8,11-eico + 0.0001 1-acylglycerol-3P-9,12,15,18,21-tetra + 0.0001 1-acylglycerol-3P-9,12,15,18-tetraco + 0.0001 1-acylglycerol-3P-9-eicose + 0.0001 1-acylglycerol-3P-9-heptade + 0.0001 1-acylglycerol-3P-9-octade + 0.0001 1-acylglycerol-3P-9-tetrade + 0.0521 1-acylglycerol-3P-arach + 0.0217 1-acylglycerol-3P-cis-vac + 0.0023 1-acylglycerol-3P-dihomo-gamma + 0.0001 1-acylglycerol-3P-docosa + 0.0001 1-acylglycerol-3P-eico + 0.003 1-acylglycerol-3P-gamma-lin + 0.0001 1-acylglycerol-3P-heneico + 0.0001 1-acylglycerol-3P-heptade + 0.0001 1-acylglycerol-3P-hexacosa + 0.0001 1-acylglycerol-3P-hexecose + 0.0001 1-acylglycerol-3P-laur + 0.281 1-acylglycerol-3P-lin + 0.0119 1-acylglycerol-3P-linolen + 0.0024 1-acylglycerol-3P-myrist + 0.0001 1-acylglycerol-3P-nanode + 0.4226 1-acylglycerol-3P-ol + 0.12 1-acylglycerol-3P-palm + 0.0001 1-acylglycerol-3P-palmn + 0.0001 1-acylglycerol-3P-pentade + 0.0384 1-acylglycerol-3P-stea + 0.0001 1-acylglycerol-3P-tetraco + 0.0001 1-acylglycerol-3P-trico + 0.0001 1-acylglycerol-3P-tridec -> 1-acylglycerol-3P-bile-PC pool  (cytosol)

36. acyl-CoA pool formation and breakdown (MAR10036)
   acyl-CoA pool <-> 0.0004 (10Z)-heptadecenoyl-CoA + 0.0004 (11Z)-docosenoyl-CoA + 0.0004 (11Z)-eicosenoyl-CoA + 0.0004 (11Z,14Z)-eicosadienoyl-CoA + 0.0004 (11Z,14Z,17Z)-eicosatrienoyl-CoA + 0.0004 (13Z)-docosenoyl-CoA + 0.0004 (13Z)-eicosenoyl-CoA + 0.0004 (13Z)-octadecenoyl-CoA + 0.0004 (13Z,16Z)-docosadienoyl-CoA + 0.0004 (15Z)-tetracosenoyl-CoA + 0.0038 (4Z,7Z,10Z,13Z,16Z)-docosapentaenoyl-CoA + 0.0278 (4Z,7Z,10Z,13Z,16Z,19Z)-docosahexaenoyl-CoA + 0.0004 (5Z,8Z,11Z)-eicosatrienoyl-CoA + 0.0116 (5Z,8Z,11Z,14Z,17Z)-eicosapentaenoyl-CoA + 0.0004 (6Z,9Z)-octadecadienoyl-CoA + 0.0025 (6Z,9Z,12Z,15Z)-octadecatetraenoyl-CoA + 0.0004 (6Z,9Z,12Z,15Z,18Z)-tetracosapentaenoyl-CoA + 0.0004 (6Z,9Z,12Z,15Z,18Z,21Z)-tetracosahexaenoyl-CoA + 0.0004 (7Z)-octadecenoyl-CoA + 0.0004 (7Z)-tetradecenoyl-CoA + 0.0014 (7Z,10Z,13Z,16Z)-docosatetraenoyl-CoA + 0.0059 (7Z,10Z,13Z,16Z,19Z)-docosapentaenoyl-CoA + 0.0004 (8Z,11Z)-eicosadienoyl-CoA + 0.0115 (8Z,11Z,14Z,17Z)-eicosatetraenoyl-CoA + 0.0004 (9E)-octadecenoyl-CoA + 0.0004 (9E)-tetradecenoyl-CoA + 0.0004 (9Z,12Z,15Z,18Z)-tetracosatetraenoyl-CoA + 0.0004 (9Z,12Z,15Z,18Z,21Z)-tetracosapentaenoyl-CoA + 0.0004 10,13,16,19-docosatetraenoyl-CoA + 0.0004 10,13,16-docosatrienoyl-CoA + 0.0004 12,15,18,21-tetracosatetraenoyl-CoA + 0.0004 13,16,19-docosatrienoyl-CoA + 0.0004 5-tetradecenoyl-CoA + 0.0004 7-hexadecenoyl-CoA + 0.0004 9-eicosenoyl-CoA + 0.0004 9-heptadecenoyl-CoA + 0.1083 arachidonyl-CoA + 0.025 cis-vaccenoyl-CoA + 0.0215 dihomo-gamma-linolenoyl-CoA + 0.0004 docosanoyl-CoA + 0.0004 eicosanoyl-CoA + 0.0029 gamma-linolenoyl-CoA + 0.0004 heneicosanoyl-CoA + 0.0004 heptadecanoyl-CoA + 0.0004 hexacosanoyl-CoA + 0.0004 hexacosenoyl-CoA + 0.0004 lauroyl-CoA + 0.0084 linolenoyl-CoA + 0.1915 linoleoyl-CoA + 0.0133 myristoyl-CoA + 0.0004 nonadecanoyl-CoA + 0.1545 oleoyl-CoA + 0.0219 palmitoleoyl-CoA + 0.222 palmitoyl-CoA + 0.0004 pentadecanoyl-CoA + 0.1498 stearoyl-CoA + 0.0004 tetracosanoyl-CoA + 0.0004 tricosanoyl-CoA + 0.0004 tridecanoyl-CoA  (cytosol)

37. MAR00545
   0.0001 (10Z)-heptadecenoyl-CoA + 0.0001 (11Z)-docosenoyl-CoA + 0.0001 (11Z)-eicosenoyl-CoA + 0.0001 (11Z,14Z)-eicosadienoyl-CoA + 0.0001 (11Z,14Z,17Z)-eicosatrienoyl-CoA + 0.0001 (13Z)-docosenoyl-CoA + 0.0001 (13Z)-eicosenoyl-CoA + 0.0001 (13Z)-octadecenoyl-CoA + 0.0001 (13Z,16Z)-docosadienoyl-CoA + 0.0001 (15Z)-tetracosenoyl-CoA + 0.0008 (4Z,7Z,10Z,13Z,16Z)-docosapentaenoyl-CoA + 0.0268 (4Z,7Z,10Z,13Z,16Z,19Z)-docosahexaenoyl-CoA + 0.0001 (5Z,8Z,11Z)-eicosatrienoyl-CoA + 0.0068 (5Z,8Z,11Z,14Z,17Z)-eicosapentaenoyl-CoA + 0.0001 (6Z,9Z)-octadecadienoyl-CoA + 0.0024 (6Z,9Z,12Z,15Z)-octadecatetraenoyl-CoA + 0.0001 (6Z,9Z,12Z,15Z,18Z)-tetracosapentaenoyl-CoA + 0.0001 (6Z,9Z,12Z,15Z,18Z,21Z)-tetracosahexaenoyl-CoA + 0.0001 (7Z)-octadecenoyl-CoA + 0.0001 (7Z)-tetradecenoyl-CoA + 0.0008 (7Z,10Z,13Z,16Z)-docosatetraenoyl-CoA + 0.0053 (7Z,10Z,13Z,16Z,19Z)-docosapentaenoyl-CoA + 0.0001 (8Z,11Z)-eicosadienoyl-CoA + 0.0001 (8Z,11Z,14Z,17Z)-eicosatetraenoyl-CoA + 0.0001 (9E)-octadecenoyl-CoA + 0.0001 (9E)-tetradecenoyl-CoA + 0.0001 (9Z,12Z,15Z,18Z)-tetracosatetraenoyl-CoA + 0.0001 (9Z,12Z,15Z,18Z,21Z)-tetracosapentaenoyl-CoA + 0.0001 10,13,16,19-docosatetraenoyl-CoA + 0.0001 10,13,16-docosatrienoyl-CoA + 0.0001 12,15,18,21-tetracosatetraenoyl-CoA + 0.0001 13,16,19-docosatrienoyl-CoA + 0.0001 5-tetradecenoyl-CoA + 0.0288 7-hexadecenoyl-CoA + 0.0001 9-eicosenoyl-CoA + 0.0001 9-heptadecenoyl-CoA + 0.0544 arachidonyl-CoA + 0.0241 cis-vaccenoyl-CoA + 0.0091 dihomo-gamma-linolenoyl-CoA + 0.0001 docosanoyl-CoA + 0.0001 eicosanoyl-CoA + 0.0048 gamma-linolenoyl-CoA + 0.0001 heneicosanoyl-CoA + 0.0001 heptadecanoyl-CoA + 0.0001 hexacosanoyl-CoA + 0.0001 hexacosenoyl-CoA + 0.0001 lauroyl-CoA + 0.0031 linolenoyl-CoA + 0.16 linoleoyl-CoA + 0.0174 myristoyl-CoA + 0.0001 nonadecanoyl-CoA + 0.2632 oleoyl-CoA + 0.0001 palmitoleoyl-CoA + 0.27 palmitoyl-CoA + 0.0001 pentadecanoyl-CoA + 0.118 stearoyl-CoA + 0.0001 tetracosanoyl-CoA + 0.0001 tricosanoyl-CoA + 0.0001 tridecanoyl-CoA -> acyl-CoA-CL pool (liver tissue)  (cytosol)

38. MAR00546
   0.0001 (10Z)-heptadecenoyl-CoA + 0.0001 (11Z)-docosenoyl-CoA + 0.0001 (11Z)-eicosenoyl-CoA + 0.0001 (11Z,14Z)-eicosadienoyl-CoA + 0.0001 (11Z,14Z,17Z)-eicosatrienoyl-CoA + 0.0001 (13Z)-docosenoyl-CoA + 0.0001 (13Z)-eicosenoyl-CoA + 0.0001 (13Z)-octadecenoyl-CoA + 0.0001 (13Z,16Z)-docosadienoyl-CoA + 0.0001 (15Z)-tetracosenoyl-CoA + 0.0016 (4Z,7Z,10Z,13Z,16Z)-docosapentaenoyl-CoA + 0.0081 (4Z,7Z,10Z,13Z,16Z,19Z)-docosahexaenoyl-CoA + 0.0001 (5Z,8Z,11Z)-eicosatrienoyl-CoA + 0.0003 (5Z,8Z,11Z,14Z,17Z)-eicosapentaenoyl-CoA + 0.0001 (6Z,9Z)-octadecadienoyl-CoA + 0.0025 (6Z,9Z,12Z,15Z)-octadecatetraenoyl-CoA + 0.0001 (6Z,9Z,12Z,15Z,18Z)-tetracosapentaenoyl-CoA + 0.0001 (6Z,9Z,12Z,15Z,18Z,21Z)-tetracosahexaenoyl-CoA + 0.0001 (7Z)-octadecenoyl-CoA + 0.0001 (7Z)-tetradecenoyl-CoA + 0.0032 (7Z,10Z,13Z,16Z)-docosatetraenoyl-CoA + 0.0018 (7Z,10Z,13Z,16Z,19Z)-docosapentaenoyl-CoA + 0.0001 (8Z,11Z)-eicosadienoyl-CoA + 0.0001 (8Z,11Z,14Z,17Z)-eicosatetraenoyl-CoA + 0.0001 (9E)-octadecenoyl-CoA + 0.0001 (9E)-tetradecenoyl-CoA + 0.0001 (9Z,12Z,15Z,18Z)-tetracosatetraenoyl-CoA + 0.0001 (9Z,12Z,15Z,18Z,21Z)-tetracosapentaenoyl-CoA + 0.0001 10,13,16,19-docosatetraenoyl-CoA + 0.0001 10,13,16-docosatrienoyl-CoA + 0.0001 12,15,18,21-tetracosatetraenoyl-CoA + 0.0001 13,16,19-docosatrienoyl-CoA + 0.0001 5-tetradecenoyl-CoA + 0.0229 7-hexadecenoyl-CoA + 0.0001 9-eicosenoyl-CoA + 0.0001 9-heptadecenoyl-CoA + 0.0521 arachidonyl-CoA + 0.0217 cis-vaccenoyl-CoA + 0.0023 dihomo-gamma-linolenoyl-CoA + 0.0001 docosanoyl-CoA + 0.0001 eicosanoyl-CoA + 0.003 gamma-linolenoyl-CoA + 0.0001 heneicosanoyl-CoA + 0.0001 heptadecanoyl-CoA + 0.0001 hexacosanoyl-CoA + 0.0001 hexacosenoyl-CoA + 0.0001 lauroyl-CoA + 0.0119 linolenoyl-CoA + 0.281 linoleoyl-CoA + 0.0024 myristoyl-CoA + 0.0001 nonadecanoyl-CoA + 0.4226 oleoyl-CoA + 0.0001 palmitoleoyl-CoA + 0.12 palmitoyl-CoA + 0.0001 pentadecanoyl-CoA + 0.0384 stearoyl-CoA + 0.0001 tetracosanoyl-CoA + 0.0001 tricosanoyl-CoA + 0.0001 tridecanoyl-CoA -> acyl-CoA-LD-TG2 pool (liver tissue)  (cytosol)

39. MAR00547
   0.0001 (10Z)-heptadecenoyl-CoA + 0.0001 (11Z)-docosenoyl-CoA + 0.0001 (11Z)-eicosenoyl-CoA + 0.0001 (11Z,14Z)-eicosadienoyl-CoA + 0.0001 (11Z,14Z,17Z)-eicosatrienoyl-CoA + 0.0001 (13Z)-docosenoyl-CoA + 0.0001 (13Z)-eicosenoyl-CoA + 0.0001 (13Z)-octadecenoyl-CoA + 0.0001 (13Z,16Z)-docosadienoyl-CoA + 0.0001 (15Z)-tetracosenoyl-CoA + 0.0011 (4Z,7Z,10Z,13Z,16Z)-docosapentaenoyl-CoA + 0.0221 (4Z,7Z,10Z,13Z,16Z,19Z)-docosahexaenoyl-CoA + 0.0001 (5Z,8Z,11Z)-eicosatrienoyl-CoA + 0.0035 (5Z,8Z,11Z,14Z,17Z)-eicosapentaenoyl-CoA + 0.0001 (6Z,9Z)-octadecadienoyl-CoA + 0.0026 (6Z,9Z,12Z,15Z)-octadecatetraenoyl-CoA + 0.0001 (6Z,9Z,12Z,15Z,18Z)-tetracosapentaenoyl-CoA + 0.0001 (6Z,9Z,12Z,15Z,18Z,21Z)-tetracosahexaenoyl-CoA + 0.0001 (7Z)-octadecenoyl-CoA + 0.0001 (7Z)-tetradecenoyl-CoA + 0.0022 (7Z,10Z,13Z,16Z)-docosatetraenoyl-CoA + 0.0038 (7Z,10Z,13Z,16Z,19Z)-docosapentaenoyl-CoA + 0.0001 (8Z,11Z)-eicosadienoyl-CoA + 0.0001 (8Z,11Z,14Z,17Z)-eicosatetraenoyl-CoA + 0.0001 (9E)-octadecenoyl-CoA + 0.0001 (9E)-tetradecenoyl-CoA + 0.0001 (9Z,12Z,15Z,18Z)-tetracosatetraenoyl-CoA + 0.0001 (9Z,12Z,15Z,18Z,21Z)-tetracosapentaenoyl-CoA + 0.0001 10,13,16,19-docosatetraenoyl-CoA + 0.0001 10,13,16-docosatrienoyl-CoA + 0.0001 12,15,18,21-tetracosatetraenoyl-CoA + 0.0001 13,16,19-docosatrienoyl-CoA + 0.0001 5-tetradecenoyl-CoA + 0.014 7-hexadecenoyl-CoA + 0.0001 9-eicosenoyl-CoA + 0.0001 9-heptadecenoyl-CoA + 0.0264 arachidonyl-CoA + 0.0194 cis-vaccenoyl-CoA + 0.0141 dihomo-gamma-linolenoyl-CoA + 0.0001 docosanoyl-CoA + 0.0001 eicosanoyl-CoA + 0.0081 gamma-linolenoyl-CoA + 0.0001 heneicosanoyl-CoA + 0.0001 heptadecanoyl-CoA + 0.0001 hexacosanoyl-CoA + 0.0001 hexacosenoyl-CoA + 0.0001 lauroyl-CoA + 0.0023 linolenoyl-CoA + 0.278 linoleoyl-CoA + 0.003 myristoyl-CoA + 0.0001 nonadecanoyl-CoA + 0.4519 oleoyl-CoA + 0.0001 palmitoleoyl-CoA + 0.0849 palmitoyl-CoA + 0.0001 pentadecanoyl-CoA + 0.0584 stearoyl-CoA + 0.0001 tetracosanoyl-CoA + 0.0001 tricosanoyl-CoA + 0.0001 tridecanoyl-CoA -> acyl-CoA-LD-TG3 pool (liver tissue)  (cytosol)

40. MAR00548
   0.0005 (10Z)-heptadecenoyl-CoA + 0.0005 (11Z)-docosenoyl-CoA + 0.0005 (11Z)-eicosenoyl-CoA + 0.0005 (11Z,14Z)-eicosadienoyl-CoA + 0.0005 (11Z,14Z,17Z)-eicosatrienoyl-CoA + 0.0005 (13Z)-docosenoyl-CoA + 0.0005 (13Z)-eicosenoyl-CoA + 0.0005 (13Z)-octadecenoyl-CoA + 0.0005 (13Z,16Z)-docosadienoyl-CoA + 0.0005 (15Z)-tetracosenoyl-CoA + 0.0039 (4Z,7Z,10Z,13Z,16Z)-docosapentaenoyl-CoA + 0.0252 (4Z,7Z,10Z,13Z,16Z,19Z)-docosahexaenoyl-CoA + 0.0005 (5Z,8Z,11Z)-eicosatrienoyl-CoA + 0.0109 (5Z,8Z,11Z,14Z,17Z)-eicosapentaenoyl-CoA + 0.0005 (6Z,9Z)-octadecadienoyl-CoA + 0.0026 (6Z,9Z,12Z,15Z)-octadecatetraenoyl-CoA + 0.0005 (6Z,9Z,12Z,15Z,18Z)-tetracosapentaenoyl-CoA + 0.0005 (6Z,9Z,12Z,15Z,18Z,21Z)-tetracosahexaenoyl-CoA + 0.0005 (7Z)-octadecenoyl-CoA + 0.0005 (7Z)-tetradecenoyl-CoA + 0.0011 (7Z,10Z,13Z,16Z)-docosatetraenoyl-CoA + 0.0056 (7Z,10Z,13Z,16Z,19Z)-docosapentaenoyl-CoA + 0.0005 (8Z,11Z)-eicosadienoyl-CoA + 0.0178 (8Z,11Z,14Z,17Z)-eicosatetraenoyl-CoA + 0.0005 (9E)-octadecenoyl-CoA + 0.0005 (9E)-tetradecenoyl-CoA + 0.0005 (9Z,12Z,15Z,18Z)-tetracosatetraenoyl-CoA + 0.0005 (9Z,12Z,15Z,18Z,21Z)-tetracosapentaenoyl-CoA + 0.0005 10,13,16,19-docosatetraenoyl-CoA + 0.0005 10,13,16-docosatrienoyl-CoA + 0.0005 12,15,18,21-tetracosatetraenoyl-CoA + 0.0005 13,16,19-docosatrienoyl-CoA + 0.0005 5-tetradecenoyl-CoA + 0.0105 7-hexadecenoyl-CoA + 0.0005 9-eicosenoyl-CoA + 0.0005 9-heptadecenoyl-CoA + 0.0709 arachidonyl-CoA + 0.0271 cis-vaccenoyl-CoA + 0.0228 dihomo-gamma-linolenoyl-CoA + 0.0005 docosanoyl-CoA + 0.0005 eicosanoyl-CoA + 0.0036 gamma-linolenoyl-CoA + 0.0005 heneicosanoyl-CoA + 0.0005 heptadecanoyl-CoA + 0.0005 hexacosanoyl-CoA + 0.0005 hexacosenoyl-CoA + 0.0005 lauroyl-CoA + 0.0047 linolenoyl-CoA + 0.2479 linoleoyl-CoA + 0.0054 myristoyl-CoA + 0.0005 nonadecanoyl-CoA + 0.1143 oleoyl-CoA + 0.0005 palmitoleoyl-CoA + 0.2781 palmitoyl-CoA + 0.0005 pentadecanoyl-CoA + 0.1271 stearoyl-CoA + 0.0005 tetracosanoyl-CoA + 0.0005 tricosanoyl-CoA + 0.0005 tridecanoyl-CoA -> acyl-CoA-LD-PC pool (liver tissue)  (cytosol)

41. MAR00549
   0.0005 (10Z)-heptadecenoyl-CoA + 0.0005 (11Z)-docosenoyl-CoA + 0.0005 (11Z)-eicosenoyl-CoA + 0.0005 (11Z,14Z)-eicosadienoyl-CoA + 0.0005 (11Z,14Z,17Z)-eicosatrienoyl-CoA + 0.0005 (13Z)-docosenoyl-CoA + 0.0005 (13Z)-eicosenoyl-CoA + 0.0005 (13Z)-octadecenoyl-CoA + 0.0005 (13Z,16Z)-docosadienoyl-CoA + 0.0005 (15Z)-tetracosenoyl-CoA + 0.0052 (4Z,7Z,10Z,13Z,16Z)-docosapentaenoyl-CoA + 0.0459 (4Z,7Z,10Z,13Z,16Z,19Z)-docosahexaenoyl-CoA + 0.0005 (5Z,8Z,11Z)-eicosatrienoyl-CoA + 0.0221 (5Z,8Z,11Z,14Z,17Z)-eicosapentaenoyl-CoA + 0.0005 (6Z,9Z)-octadecadienoyl-CoA + 0.0025 (6Z,9Z,12Z,15Z)-octadecatetraenoyl-CoA + 0.0005 (6Z,9Z,12Z,15Z,18Z)-tetracosapentaenoyl-CoA + 0.0005 (6Z,9Z,12Z,15Z,18Z,21Z)-tetracosahexaenoyl-CoA + 0.0005 (7Z)-octadecenoyl-CoA + 0.0005 (7Z)-tetradecenoyl-CoA + 0.0007 (7Z,10Z,13Z,16Z)-docosatetraenoyl-CoA + 0.0067 (7Z,10Z,13Z,16Z,19Z)-docosapentaenoyl-CoA + 0.0005 (8Z,11Z)-eicosadienoyl-CoA + 0.0163 (8Z,11Z,14Z,17Z)-eicosatetraenoyl-CoA + 0.0005 (9E)-octadecenoyl-CoA + 0.0005 (9E)-tetradecenoyl-CoA + 0.0005 (9Z,12Z,15Z,18Z)-tetracosatetraenoyl-CoA + 0.0005 (9Z,12Z,15Z,18Z,21Z)-tetracosapentaenoyl-CoA + 0.0005 10,13,16,19-docosatetraenoyl-CoA + 0.0005 10,13,16-docosatrienoyl-CoA + 0.0005 12,15,18,21-tetracosatetraenoyl-CoA + 0.0005 13,16,19-docosatrienoyl-CoA + 0.0005 5-tetradecenoyl-CoA + 0.0327 7-hexadecenoyl-CoA + 0.0005 9-eicosenoyl-CoA + 0.0005 9-heptadecenoyl-CoA + 0.2125 arachidonyl-CoA + 0.0285 cis-vaccenoyl-CoA + 0.0411 dihomo-gamma-linolenoyl-CoA + 0.0005 docosanoyl-CoA + 0.0005 eicosanoyl-CoA + 0.0011 gamma-linolenoyl-CoA + 0.0005 heneicosanoyl-CoA + 0.0005 heptadecanoyl-CoA + 0.0005 hexacosanoyl-CoA + 0.0005 hexacosenoyl-CoA + 0.0005 lauroyl-CoA + 0.0166 linolenoyl-CoA + 0.1312 linoleoyl-CoA + 0.0319 myristoyl-CoA + 0.0005 nonadecanoyl-CoA + 0.0619 oleoyl-CoA + 0.0005 palmitoleoyl-CoA + 0.1243 palmitoyl-CoA + 0.0005 pentadecanoyl-CoA + 0.1983 stearoyl-CoA + 0.0005 tetracosanoyl-CoA + 0.0005 tricosanoyl-CoA + 0.0005 tridecanoyl-CoA -> acyl-CoA-LD-PE pool (liver tissue)  (cytosol)

42. MAR00550
   0.0005 (10Z)-heptadecenoyl-CoA + 0.0005 (11Z)-docosenoyl-CoA + 0.0005 (11Z)-eicosenoyl-CoA + 0.0005 (11Z,14Z)-eicosadienoyl-CoA + 0.0005 (11Z,14Z,17Z)-eicosatrienoyl-CoA + 0.0005 (13Z)-docosenoyl-CoA + 0.0005 (13Z)-eicosenoyl-CoA + 0.0005 (13Z)-octadecenoyl-CoA + 0.0005 (13Z,16Z)-docosadienoyl-CoA + 0.0005 (15Z)-tetracosenoyl-CoA + 0.0055 (4Z,7Z,10Z,13Z,16Z)-docosapentaenoyl-CoA + 0.0931 (4Z,7Z,10Z,13Z,16Z,19Z)-docosahexaenoyl-CoA + 0.0005 (5Z,8Z,11Z)-eicosatrienoyl-CoA + 0.0286 (5Z,8Z,11Z,14Z,17Z)-eicosapentaenoyl-CoA + 0.0005 (6Z,9Z)-octadecadienoyl-CoA + 0.0025 (6Z,9Z,12Z,15Z)-octadecatetraenoyl-CoA + 0.0005 (6Z,9Z,12Z,15Z,18Z)-tetracosapentaenoyl-CoA + 0.0005 (6Z,9Z,12Z,15Z,18Z,21Z)-tetracosahexaenoyl-CoA + 0.0005 (7Z)-octadecenoyl-CoA + 0.0005 (7Z)-tetradecenoyl-CoA + 0.0043 (7Z,10Z,13Z,16Z)-docosatetraenoyl-CoA + 0.0329 (7Z,10Z,13Z,16Z,19Z)-docosapentaenoyl-CoA + 0.0005 (8Z,11Z)-eicosadienoyl-CoA + 0.0174 (8Z,11Z,14Z,17Z)-eicosatetraenoyl-CoA + 0.0005 (9E)-octadecenoyl-CoA + 0.0005 (9E)-tetradecenoyl-CoA + 0.0005 (9Z,12Z,15Z,18Z)-tetracosatetraenoyl-CoA + 0.0005 (9Z,12Z,15Z,18Z,21Z)-tetracosapentaenoyl-CoA + 0.0005 10,13,16,19-docosatetraenoyl-CoA + 0.0005 10,13,16-docosatrienoyl-CoA + 0.0005 12,15,18,21-tetracosatetraenoyl-CoA + 0.0005 13,16,19-docosatrienoyl-CoA + 0.0005 5-tetradecenoyl-CoA + 0.0058 7-hexadecenoyl-CoA + 0.0005 9-eicosenoyl-CoA + 0.0005 9-heptadecenoyl-CoA + 0.2005 arachidonyl-CoA + 0.0131 cis-vaccenoyl-CoA + 0.0089 dihomo-gamma-linolenoyl-CoA + 0.0005 docosanoyl-CoA + 0.0005 eicosanoyl-CoA + 0.0011 gamma-linolenoyl-CoA + 0.0005 heneicosanoyl-CoA + 0.0005 heptadecanoyl-CoA + 0.0005 hexacosanoyl-CoA + 0.0005 hexacosenoyl-CoA + 0.0005 lauroyl-CoA + 0.0035 linolenoyl-CoA + 0.0177 linoleoyl-CoA + 0.0055 myristoyl-CoA + 0.0005 nonadecanoyl-CoA + 0.0323 oleoyl-CoA + 0.0005 palmitoleoyl-CoA + 0.0337 palmitoyl-CoA + 0.0005 pentadecanoyl-CoA + 0.4731 stearoyl-CoA + 0.0005 tetracosanoyl-CoA + 0.0005 tricosanoyl-CoA + 0.0005 tridecanoyl-CoA -> acyl-CoA-LD-PS pool (liver tissue)  (cytosol)

43. MAR00551
   0.0005 (10Z)-heptadecenoyl-CoA + 0.0005 (11Z)-docosenoyl-CoA + 0.0005 (11Z)-eicosenoyl-CoA + 0.0005 (11Z,14Z)-eicosadienoyl-CoA + 0.0005 (11Z,14Z,17Z)-eicosatrienoyl-CoA + 0.0005 (13Z)-docosenoyl-CoA + 0.0005 (13Z)-eicosenoyl-CoA + 0.0005 (13Z)-octadecenoyl-CoA + 0.0005 (13Z,16Z)-docosadienoyl-CoA + 0.0005 (15Z)-tetracosenoyl-CoA + 0.0124 (4Z,7Z,10Z,13Z,16Z)-docosapentaenoyl-CoA + 0.0269 (4Z,7Z,10Z,13Z,16Z,19Z)-docosahexaenoyl-CoA + 0.0005 (5Z,8Z,11Z)-eicosatrienoyl-CoA + 0.0043 (5Z,8Z,11Z,14Z,17Z)-eicosapentaenoyl-CoA + 0.0005 (6Z,9Z)-octadecadienoyl-CoA + 0.0027 (6Z,9Z,12Z,15Z)-octadecatetraenoyl-CoA + 0.0005 (6Z,9Z,12Z,15Z,18Z)-tetracosapentaenoyl-CoA + 0.0005 (6Z,9Z,12Z,15Z,18Z,21Z)-tetracosahexaenoyl-CoA + 0.0005 (7Z)-octadecenoyl-CoA + 0.0005 (7Z)-tetradecenoyl-CoA + 0.0031 (7Z,10Z,13Z,16Z)-docosatetraenoyl-CoA + 0.0101 (7Z,10Z,13Z,16Z,19Z)-docosapentaenoyl-CoA + 0.0005 (8Z,11Z)-eicosadienoyl-CoA + 0.0179 (8Z,11Z,14Z,17Z)-eicosatetraenoyl-CoA + 0.0005 (9E)-octadecenoyl-CoA + 0.0005 (9E)-tetradecenoyl-CoA + 0.0005 (9Z,12Z,15Z,18Z)-tetracosatetraenoyl-CoA + 0.0005 (9Z,12Z,15Z,18Z,21Z)-tetracosapentaenoyl-CoA + 0.0005 10,13,16,19-docosatetraenoyl-CoA + 0.0005 10,13,16-docosatrienoyl-CoA + 0.0005 12,15,18,21-tetracosatetraenoyl-CoA + 0.0005 13,16,19-docosatrienoyl-CoA + 0.0005 5-tetradecenoyl-CoA + 0.0053 7-hexadecenoyl-CoA + 0.0005 9-eicosenoyl-CoA + 0.0005 9-heptadecenoyl-CoA + 0.2118 arachidonyl-CoA + 0.0266 cis-vaccenoyl-CoA + 0.0228 dihomo-gamma-linolenoyl-CoA + 0.0005 docosanoyl-CoA + 0.0005 eicosanoyl-CoA + 0.0012 gamma-linolenoyl-CoA + 0.0005 heneicosanoyl-CoA + 0.0005 heptadecanoyl-CoA + 0.0005 hexacosanoyl-CoA + 0.0005 hexacosenoyl-CoA + 0.0005 lauroyl-CoA + 0.0019 linolenoyl-CoA + 0.0678 linoleoyl-CoA + 0.0056 myristoyl-CoA + 0.0005 nonadecanoyl-CoA + 0.136 oleoyl-CoA + 0.0005 palmitoleoyl-CoA + 0.0678 palmitoyl-CoA + 0.0005 pentadecanoyl-CoA + 0.3553 stearoyl-CoA + 0.0005 tetracosanoyl-CoA + 0.0005 tricosanoyl-CoA + 0.0005 tridecanoyl-CoA -> acyl-CoA-LD-PI pool (liver tissue)  (cytosol)

44. MAR00552
   0.002 (10Z)-heptadecenoyl-CoA + 0.002 (11Z)-docosenoyl-CoA + 0.002 (11Z)-eicosenoyl-CoA + 0.002 (11Z,14Z)-eicosadienoyl-CoA + 0.002 (11Z,14Z,17Z)-eicosatrienoyl-CoA + 0.002 (13Z)-docosenoyl-CoA + 0.002 (13Z)-eicosenoyl-CoA + 0.002 (13Z)-octadecenoyl-CoA + 0.002 (13Z,16Z)-docosadienoyl-CoA + 0.002 (15Z)-tetracosenoyl-CoA + 0.002 (4Z,7Z,10Z,13Z,16Z)-docosapentaenoyl-CoA + 0.003 (4Z,7Z,10Z,13Z,16Z,19Z)-docosahexaenoyl-CoA + 0.002 (5Z,8Z,11Z)-eicosatrienoyl-CoA + 0.0068 (5Z,8Z,11Z,14Z,17Z)-eicosapentaenoyl-CoA + 0.002 (6Z,9Z)-octadecadienoyl-CoA + 0.002 (6Z,9Z,12Z,15Z)-octadecatetraenoyl-CoA + 0.002 (6Z,9Z,12Z,15Z,18Z)-tetracosapentaenoyl-CoA + 0.002 (6Z,9Z,12Z,15Z,18Z,21Z)-tetracosahexaenoyl-CoA + 0.002 (7Z)-octadecenoyl-CoA + 0.002 (7Z)-tetradecenoyl-CoA + 0.002 (7Z,10Z,13Z,16Z)-docosatetraenoyl-CoA + 0.002 (7Z,10Z,13Z,16Z,19Z)-docosapentaenoyl-CoA + 0.002 (8Z,11Z)-eicosadienoyl-CoA + 0.002 (8Z,11Z,14Z,17Z)-eicosatetraenoyl-CoA + 0.002 (9E)-octadecenoyl-CoA + 0.002 (9E)-tetradecenoyl-CoA + 0.002 (9Z,12Z,15Z,18Z)-tetracosatetraenoyl-CoA + 0.002 (9Z,12Z,15Z,18Z,21Z)-tetracosapentaenoyl-CoA + 0.002 10,13,16,19-docosatetraenoyl-CoA + 0.002 10,13,16-docosatrienoyl-CoA + 0.002 12,15,18,21-tetracosatetraenoyl-CoA + 0.002 13,16,19-docosatrienoyl-CoA + 0.002 5-tetradecenoyl-CoA + 0.0358 7-hexadecenoyl-CoA + 0.002 9-eicosenoyl-CoA + 0.002 9-heptadecenoyl-CoA + 0.0136 arachidonyl-CoA + 0.0453 cis-vaccenoyl-CoA + 0.002 dihomo-gamma-linolenoyl-CoA + 0.002 docosanoyl-CoA + 0.002 eicosanoyl-CoA + 0.002 gamma-linolenoyl-CoA + 0.002 heneicosanoyl-CoA + 0.002 heptadecanoyl-CoA + 0.002 hexacosanoyl-CoA + 0.002 hexacosenoyl-CoA + 0.002 lauroyl-CoA + 0.0075 linolenoyl-CoA + 0.025 linoleoyl-CoA + 0.011 myristoyl-CoA + 0.002 nonadecanoyl-CoA + 0.061 oleoyl-CoA + 0.002 palmitoleoyl-CoA + 0.557 palmitoyl-CoA + 0.002 pentadecanoyl-CoA + 0.138 stearoyl-CoA + 0.002 tetracosanoyl-CoA + 0.002 tricosanoyl-CoA + 0.002 tridecanoyl-CoA -> acyl-CoA-LD-SM pool (liver tissue)  (cytosol)

45. MAR00553
   0.0001 (10Z)-heptadecenoyl-CoA + 0.0001 (11Z)-docosenoyl-CoA + 0.0001 (11Z)-eicosenoyl-CoA + 0.0001 (11Z,14Z)-eicosadienoyl-CoA + 0.0001 (11Z,14Z,17Z)-eicosatrienoyl-CoA + 0.0001 (13Z)-docosenoyl-CoA + 0.0001 (13Z)-eicosenoyl-CoA + 0.0001 (13Z)-octadecenoyl-CoA + 0.0001 (13Z,16Z)-docosadienoyl-CoA + 0.0001 (15Z)-tetracosenoyl-CoA + 0.0016 (4Z,7Z,10Z,13Z,16Z)-docosapentaenoyl-CoA + 0.0081 (4Z,7Z,10Z,13Z,16Z,19Z)-docosahexaenoyl-CoA + 0.0001 (5Z,8Z,11Z)-eicosatrienoyl-CoA + 0.0003 (5Z,8Z,11Z,14Z,17Z)-eicosapentaenoyl-CoA + 0.0001 (6Z,9Z)-octadecadienoyl-CoA + 0.0025 (6Z,9Z,12Z,15Z)-octadecatetraenoyl-CoA + 0.0001 (6Z,9Z,12Z,15Z,18Z)-tetracosapentaenoyl-CoA + 0.0001 (6Z,9Z,12Z,15Z,18Z,21Z)-tetracosahexaenoyl-CoA + 0.0001 (7Z)-octadecenoyl-CoA + 0.0001 (7Z)-tetradecenoyl-CoA + 0.0032 (7Z,10Z,13Z,16Z)-docosatetraenoyl-CoA + 0.0018 (7Z,10Z,13Z,16Z,19Z)-docosapentaenoyl-CoA + 0.0001 (8Z,11Z)-eicosadienoyl-CoA + 0.0001 (8Z,11Z,14Z,17Z)-eicosatetraenoyl-CoA + 0.0001 (9E)-octadecenoyl-CoA + 0.0001 (9E)-tetradecenoyl-CoA + 0.0001 (9Z,12Z,15Z,18Z)-tetracosatetraenoyl-CoA + 0.0001 (9Z,12Z,15Z,18Z,21Z)-tetracosapentaenoyl-CoA + 0.0001 10,13,16,19-docosatetraenoyl-CoA + 0.0001 10,13,16-docosatrienoyl-CoA + 0.0001 12,15,18,21-tetracosatetraenoyl-CoA + 0.0001 13,16,19-docosatrienoyl-CoA + 0.0001 5-tetradecenoyl-CoA + 0.0229 7-hexadecenoyl-CoA + 0.0001 9-eicosenoyl-CoA + 0.0001 9-heptadecenoyl-CoA + 0.0521 arachidonyl-CoA + 0.0217 cis-vaccenoyl-CoA + 0.0023 dihomo-gamma-linolenoyl-CoA + 0.0001 docosanoyl-CoA + 0.0001 eicosanoyl-CoA + 0.003 gamma-linolenoyl-CoA + 0.0001 heneicosanoyl-CoA + 0.0001 heptadecanoyl-CoA + 0.0001 hexacosanoyl-CoA + 0.0001 hexacosenoyl-CoA + 0.0001 lauroyl-CoA + 0.0119 linolenoyl-CoA + 0.281 linoleoyl-CoA + 0.0024 myristoyl-CoA + 0.0001 nonadecanoyl-CoA + 0.4226 oleoyl-CoA + 0.0001 palmitoleoyl-CoA + 0.12 palmitoyl-CoA + 0.0001 pentadecanoyl-CoA + 0.0384 stearoyl-CoA + 0.0001 tetracosanoyl-CoA + 0.0001 tricosanoyl-CoA + 0.0001 tridecanoyl-CoA -> acyl-CoA-bile-PC pool  (cytosol)

46. cholesterol-ester pool formation and breakdown (MAR10038)
   cholesterol-ester pool <-> 0.0004 cholesterol-ester-10,13,16,19-docosa + 0.0004 cholesterol-ester-10,13,16-docosa + 0.0004 cholesterol-ester-10-hepta + 0.0004 cholesterol-ester-11,14,17-eico + 0.0004 cholesterol-ester-11,14-eicosa + 0.0004 cholesterol-ester-11-docose + 0.0004 cholesterol-ester-11-eico + 0.0004 cholesterol-ester-12,15,18,21-tetracosa + 0.0004 cholesterol-ester-13,16,19-doco + 0.0004 cholesterol-ester-13,16-docosa + 0.0004 cholesterol-ester-13-docose + 0.0004 cholesterol-ester-13-eicose + 0.0004 cholesterol-ester-13-octade + 0.0004 cholesterol-ester-15-tetra + 0.0278 cholesterol-ester-4,7,10,13,16,19-doco + 0.0038 cholesterol-ester-4,7,10,13,16-docosa + 0.0116 cholesterol-ester-5,8,11,14,17-eico + 0.0004 cholesterol-ester-5,8,11-eico + 0.0004 cholesterol-ester-5-tetra + 0.0004 cholesterol-ester-6,9,12,15,18,21-tetra + 0.0004 cholesterol-ester-6,9,12,15,18-tetraco + 0.0025 cholesterol-ester-6,9,12,15-octa + 0.0004 cholesterol-ester-6,9-octa + 0.0059 cholesterol-ester-7,10,13,16,19-docosa + 0.0014 cholesterol-ester-7,10,13,16-docosa + 0.0004 cholesterol-ester-7-hexa + 0.0004 cholesterol-ester-7-octade + 0.0004 cholesterol-ester-7-tetrade + 0.0115 cholesterol-ester-8,11,14,17-eico + 0.0004 cholesterol-ester-8,11-eico + 0.0004 cholesterol-ester-9,12,15,18,21-tetra + 0.0004 cholesterol-ester-9,12,15,18-tetraco + 0.0004 cholesterol-ester-9-eicose + 0.0004 cholesterol-ester-9-heptade + 0.0004 cholesterol-ester-9-octa + 0.0004 cholesterol-ester-9-tetrade + 0.1083 cholesterol-ester-arach + 0.025 cholesterol-ester-cis-vac + 0.0215 cholesterol-ester-dihomo-gamma + 0.0004 cholesterol-ester-docosa + 0.0004 cholesterol-ester-eico + 0.0029 cholesterol-ester-gamma-lin + 0.0004 cholesterol-ester-heneico + 0.0004 cholesterol-ester-hepta + 0.0004 cholesterol-ester-hexacosa + 0.0004 cholesterol-ester-hexecose + 0.0004 cholesterol-ester-laur + 0.1915 cholesterol-ester-lin + 0.0084 cholesterol-ester-linolen + 0.0133 cholesterol-ester-myrist + 0.0004 cholesterol-ester-nanode + 0.1545 cholesterol-ester-ol + 0.222 cholesterol-ester-palm + 0.0219 cholesterol-ester-palmn + 0.0004 cholesterol-ester-penta + 0.1498 cholesterol-ester-stea + 0.0004 cholesterol-ester-tetraco + 0.0004 cholesterol-ester-trico + 0.0004 cholesterol-ester-tridec  (endoplasmic reticulum)